Streptomyces rimosus subsp. rimosus SRI-4018v0
==============================================

Carbohydrate-active enzymes of this genome, by CAZy family (locus or protein name [GenBank protein]).
Taxonomy ID: 132474
Lineage: cellular organisms; Bacteria; Bacillati; Actinomycetota; Actinomycetes; Kitasatosporales; Streptomycetaceae; Streptomyces; Streptomyces rimosus
Glycoside Hydrolases (GH) in 109 proteins; GlycosylTransferases (GT) in 67 proteins; Polysaccharide Lyases (PL) in 3 proteins; Carbohydrate Esterases (CE) in 5 proteins; Auxiliary Activitys (AA) in 6 proteins; Carbohydrate-Binding Modules (CBM) in 30 proteins

GH1 (2): FMM49_26640 [QTL88836.1]; FMM49_28035 [QTL89060.1]
GH2 (3): FMM49_04970 [QTL85179.1]; FMM49_05175 [QTL85212.1]; FMM49_02725 [QTL84854.1]
GH3 (4): FMM49_05655 [QTL85297.1]; FMM49_26860 [QTL88875.1]; FMM49_28620 [QTL89150.1]; FMM49_13765 [QTL86664.1]
GH4 (3): FMM49_34100 [QTL90084.1]; FMM49_27215 [QTL91871.1]; FMM49_27935 [QTL89047.1]
GH5 (2): FMM49_26670 [QTL88842.1]; FMM49_24575 [QTL91811.1]
GH6 (3): FMM49_26440 [QTL88806.1]; FMM49_38930 [QTL92134.1]; FMM49_26665 [QTL88841.1]
GH10+CBM13+GH62 (1): FMM49_08070 [QTL85702.1]
GH12 (1): FMM49_04785 [QTL85153.1]
GH13 (10): FMM49_02115 [QTL84758.1]; FMM49_30290 [QTL89438.1]; FMM49_09005 (TreY) [QTL85859.1]; FMM49_40080 [QTL91082.1]; FMM49_12585 [QTL86464.1]; FMM49_39635 [QTL91008.1]; FMM49_05010 [QTL85185.1]; FMM49_12590 (TreS) [QTL86465.1]; FMM49_30230 [QTL89428.1]; FMM49_30210 [QTL89425.1]
GH15 (2): FMM49_32730 [QTL89855.1]; FMM49_32355 [QTL89790.1]
GH16 (1): FMM49_32720 [QTL89853.1]
GH18 (9): FMM49_13285 [QTL86587.1]; FMM49_04150 [QTL85053.1]; FMM49_14875 [QTL91602.1]; FMM49_02655 (fragment) [QTL84842.1]; FMM49_38905 [QTL90900.1]; FMM49_01260 [QTL84599.1]; FMM49_26635 [QTL88835.1]; FMM49_41050 [QTL91241.1]; FMM49_05440 [QTL85254.1]
GH20 (3): FMM49_25985 [QTL88731.1]; FMM49_26720 [QTL88851.1]; FMM49_15530 [QTL86968.1]
GH23 (1): FMM49_17335 [QTL87277.1]
GH25 (4): FMM49_13350 [QTL86596.1]; FMM49_32275 [QTL89774.1]; FMM49_12435 [QTL86441.1]; FMM49_18665 [QTL87498.1]
GH27 (1): FMM49_35795 [QTL90364.1]
GH27+CBM51 (1): FMM49_35265 [QTL92059.1]
GH29 (1): FMM49_27335 [QTL88949.1]
GH31 (1): FMM49_36205 [QTL90433.1]
GH33 (2): FMM49_07230 [QTL85555.1]; FMM49_30045 [QTL89396.1]
GH35 (1): FMM49_31490 [QTL89645.1]
GH38 (1): FMM49_24585 [QTL88491.1]
GH39 (1): FMM49_33125 [QTL92011.1]
GH42 (1): FMM49_24875 [QTL88544.1]
GH46 (1): FMM49_08295 [QTL85738.1]
GH51 (1): FMM49_35720 [QTL90350.1]
GH55 (1): FMM49_39755 [QTL91028.1]
GH64 (1): FMM49_32725 [QTL89854.1]
GH65 (1): FMM49_22045 [QTL88063.1]
GH65+CBM32 (1): FMM49_26830 [QTL88871.1]
GH75 (1): FMM49_17680 [QTL87330.1]
GH77 (1): FMM49_27330 (MalQ) [QTL88948.1]
GH84 (1): FMM49_08215 [QTL85726.1]
GH84+CBM32 (1): FMM49_27320 [QTL91874.1]
GH92 (1): FMM49_09305 [QTL85908.1]
GH101 (1): FMM49_31485 [QTL91968.1]
GH109 (1): FMM49_05015 [QTL85186.1]
GH114 (1): FMM49_30535 [QTL89477.1]
GH135 (1): FMM49_30530 [QTL89476.1]
GH154 (1): FMM49_23130 [QTL91779.1]
GH171 (1): FMM49_33335 [QTL92021.1]
GH176 (1): FMM49_10570 [QTL91509.1]
GH178 (1): FMM49_29215 [QTL89252.1]
GH184 (2): FMM49_14305 [QTL86760.1]; FMM49_03780 [QTL85006.1]
GHnc (12): FMM49_24135 [QTL88418.1]; FMM49_32495 [QTL89817.1]; FMM49_32840 [QTL89873.1]; FMM49_39630 [QTL91007.1]; FMM49_31595 [QTL89661.1]; FMM49_29125 [QTL89236.1]; FMM49_14095 [QTL86723.1]; FMM49_05690 [QTL85304.1]; FMM49_14755 [QTL86839.1]; FMM49_35515 [QTL90319.1]; FMM49_06905 [QTL85505.1]; FMM49_01575 [QTL84668.1]
GHnc+CBM50 (4): FMM49_25055 [QTL88574.1]; FMM49_25050 [QTL88573.1]; FMM49_32835 [QTL89872.1]; FMM49_05825 [QTL85328.1]
GT1 (5): FMM49_18435 [QTL87460.1]; FMM49_08940 [QTL91462.1]; FMM49_24590 [QTL88492.1]; FMM49_11305 [QTL86246.1]; FMM49_09970 [QTL86024.1]
GT2 (21): FMM49_15425 [QTL86948.1]; FMM49_19160 [QTL87582.1]; FMM49_25735 [QTL88687.1]; FMM49_03835 [QTL85012.1]; FMM49_35630 [QTL92076.1]; FMM49_04270 [QTL91348.1]; FMM49_25765 [QTL88693.1]; FMM49_08890 [QTL85841.1]; FMM49_02610 [QTL84835.1]; FMM49_38940 [QTL90903.1]; FMM49_08925 [QTL85847.1]; FMM49_33145 [QTL89922.1]; FMM49_25435 [QTL88640.1]; FMM49_08930 [QTL85848.1]; FMM49_26450 [QTL88808.1]; FMM49_25755 [QTL88691.1]; FMM49_35430 [QTL92066.1]; FMM49_25745 [QTL88689.1]; FMM49_01960 [QTL84730.1]; FMM49_25770 [QTL88694.1]; FMM49_18790 [QTL87518.1]
GT4 (14): FMM49_38985 [QTL90912.1]; FMM49_36010 [QTL90399.1]; FMM49_28530 [QTL89136.1]; FMM49_16915 (MshA) [QTL87200.1]; FMM49_08910 [QTL85844.1]; FMM49_36965 [QTL90560.1]; FMM49_14110 [QTL86725.1]; FMM49_30520 [QTL91948.1]; FMM49_32700 [QTL89849.1]; FMM49_25750 [QTL88690.1]; FMM49_36005 [QTL90398.1]; FMM49_30765 [QTL89515.1]; FMM49_34600 [QTL90164.1]; FMM49_28450 [QTL89124.1]
GT9 (2): FMM49_08900 [QTL85842.1]; FMM49_08870 [QTL85839.1]
GT20 (1): FMM49_16680 [QTL87163.1]
GT28 (2): FMM49_12795 [QTL86501.1]; FMM49_31035 (MurG) [QTL89565.1]
GT35 (1): FMM49_12575 [QTL86462.1]
GT39 (1): FMM49_24795 [QTL88528.1]
GT51 (6): FMM49_14680 [QTL86825.1]; FMM49_40095 [QTL92157.1]; FMM49_26275 [QTL88781.1]; FMM49_13835 [QTL86677.1]; FMM49_20090 [QTL87737.1]; FMM49_18360 [QTL87450.1]
GT81 (1): FMM49_16675 [QTL87162.1]
GT87 (2): FMM49_27730 [QTL91882.1]; FMM49_16580 [QTL91642.1]
GT119 (5): FMM49_31030 (FtsW) [QTL89564.1]; FMM49_27590 (RodA) [QTL88992.1]; FMM49_20340 [QTL87781.1]; FMM49_13245 [QTL86579.1]; FMM49_23075 [QTL91778.1]
GTnc (6): FMM49_33140 [QTL89921.1]; FMM49_15245 [QTL91610.1]; FMM49_06290 [QTL85401.1]; FMM49_32950 [QTL89893.1]; FMM49_25510 [QTL88652.1]; FMM49_08905 [QTL85843.1]
PL8 (1): FMM49_12010 [QTL86366.1]
PL9 (1): FMM49_36805 [QTL90532.1]
PL31 (1): FMM49_31625 [QTL89667.1]
CE4 (1): FMM49_06775 [QTL85480.1]
CE7 (1): FMM49_05205 [QTL85216.1]
CE9 (1): FMM49_16705 (NagA) [QTL87167.1]
CE14 (2): FMM49_15005 (McA) [QTL86877.1]; FMM49_14375 (MshB) [QTL86771.1]
AA10 (6): FMM49_06885 [QTL85501.1]; FMM49_33055 [QTL89911.1]; FMM49_26490 [QTL88813.1]; FMM49_26485 [QTL88812.1]; FMM49_20475 [QTL87802.1]; FMM49_40860 [QTL91213.1]
CBM2+GH18 (2): FMM49_40720 [QTL92167.1]; FMM49_13010 [QTL86540.1]
CBM12 (2): FMM49_07640 [QTL85622.1]; FMM49_37630 [QTL90671.1]
CBM12+GH19 (1): FMM49_38155 [QTL92127.1]
CBM13 (5): FMM49_35935 [QTL90385.1]; FMM49_21195 [QTL91730.1]; FMM49_00980 [QTL84558.1]; FMM49_00940 [QTL84552.1]; FMM49_40180 [QTL91099.1]
CBM13+GH74 (1): FMM49_08065 [QTL85701.1]
CBM16+GH18 (1): FMM49_12195 [QTL91537.1]
CBM32+GH87 (1): FMM49_02120 [QTL84759.1]
CBM35 (1): FMM49_16715 [QTL87169.1]
CBM42 (1): FMM49_08075 [QTL85703.1]
CBM48+GH13 (6): FMM49_09000 (GlgX) [QTL85858.1]; FMM49_12490 (GlgX) [QTL91546.1]; FMM49_09045 (TreZ) [QTL91467.1]; FMM49_05605 (GlgX) [QTL85287.1]; FMM49_12600 (GlgB) [QTL91549.1]; FMM49_30295 (PulA) [QTL91941.1]
CBM50 (1): FMM49_31230 [QTL91962.1]